# KAT5
Organism: Homo sapiens

Predicted complexes listed under this subunit:
1. YEATS4, EPC2, KAT5, EPC1, ING3 [hu.MAP2]
2. VPS72, KAT5, ANP32E, ACTR6, BRD8, DMAP1 [hu.MAP3]
3. YEATS4, EPC2, KAT5, EP400, BRD8, EPC1, MRGBP, ING3, MORF4L1 [hu.MAP2]